Alpha-ribazole biosynthesis in Paraburkholderia sartisoli

Class: Nucleoside biosynthesis. Proteins placed by automatic annotation (unreviewed entries).

Sub-pathway: alpha-ribazole from 5,6-dimethylbenzimidazole
Step 1 of 2: nicotinate-nucleotide--dimethylbenzimidazole phosphoribosyltransferase (EC 2.4.2.21). Genes: cobT (SAMN05192564_102226, A0A1H4CBE8)
  5,6-dimethylbenzimidazole + nicotinate beta-D-ribonucleotide = alpha-ribazole 5'-phosphate + nicotinate + H(+) [RHEA:11196]
